Pathway: Polyketide sugar unit biosynthesis - Methanosarcina mazei C16
KEGG pathway mmac00523
Organism: Methanosarcina mazei C16 (Prokaryotes > Archaea > Methanobacteriota > Methanosarcina)
Genes are placed on KEGG's reference pathway by orthology. The organism may not use every step.
Class: Metabolism > Metabolism of terpenoids and polyketides

## dTDP-L-Rha biosynthesis, Glc-1P => dTDP-L-Rha (module M00793, complete in this genome)
1. D-Glucose 1-phosphate => dTDP-glucose. dTTP + D-Glucose 1-phosphate <=> Diphosphate + dTDP-glucose (R02328, EC 2.7.7.24). Catalysed by glucose-1-phosphate thymidylyltransferase: MSMAC_0140, MSMAC_1968, MSMAC_2360; UDP-N-acetylglucosamine diphosphorylase / glucose-1-phosphate thymidylyltransferase / UDP-N-acetylgalactosamine diphosphorylase / glucosamine-1-phosphate N-acetyltransferase / galactosamine-1-phosphate N-acetyltransferase: MSMAC_2357.
2. dTDP-glucose => dTDP-4-oxo-6-deoxy-D-glucose. dTDP-glucose <=> dTDP-4-oxo-6-deoxy-D-glucose + H2O (R06513, EC 4.2.1.46). Catalysed by dTDP-glucose 4,6-dehydratase: MSMAC_0142.
3. dTDP-4-oxo-6-deoxy-D-glucose <=> dTDP-4-dehydro-beta-L-rhamnose (R06514, EC 5.1.3.13). Catalysed by dTDP-4-dehydrorhamnose 3,5-epimerase: MSMAC_0143.
4. dTDP-4-dehydro-beta-L-rhamnose => dTDP-L-rhamnose. dTDP-L-rhamnose + NADP+ <=> dTDP-4-dehydro-beta-L-rhamnose + NADPH + H+ (R02777, EC 1.1.1.133). Catalysed by dTDP-4-dehydrorhamnose reductase: MSMAC_0141.

## Compounds on the reference map, across all species
D-Glucose 1-phosphate; dTDP-4-dehydro-beta-L-rhamnose; dTDP-glucose; dTDP-6-deoxy-beta-L-talose; dTDP-L-rhamnose; dTDP-4-amino-4,6-dideoxy-D-glucose; dTDP-D-glucuronate; dTDP-3,4-dioxo-2,6-dideoxy-D-glucose; dTDP-D-fucose; dTDP-4-dimethylamino-4,6-dideoxy-5-C-methyl-D-allose; dTDP-4-oxo-5-C-methyl-L-rhamnose; dTDP-4-amino-4,6-dideoxy-5-C-methyl-D-allose; dTDP-4-oxo-6-deoxy-D-glucose; dTDP-3-oxo-6-deoxy-D-glucose; dTDP-3-oxo-4,6-dideoxy-D-glucose; dTDP-3-amino-3,4,6-trideoxy-D-glucose; dTDP-D-desosamine; dTDP-6-deoxy-D-allose; dTDP-3-methyl-4-oxo-2,6-dideoxy-L-allose; dTDP-L-mycarose; Maltol; dTDP-L-megosamine; dTDP-L-olivose; dTDP-L-oleandrose; dTDP-4-oxo-2,6-dideoxy-D-glucose; dTDP-3-amino-3,6-dideoxy-D-glucose; dTDP-4-oxo-6-deoxy-D-allose; dTDP-4-oxo-2,6-dideoxy-L-mannose; dTDP-4-oxo-2,6-dideoxy-D-allose; dTDP-D-mycaminose; dTDP-3-amino-2,3,6-trideoxy-4-keto-D-glucose; dTDP-5-dimethyl-L-lyxose; dTDP-3-oxo-2,6-dideoxy-D-glucose; dTDP-2,6-dideoxy-D-kanosamine; dTDP-D-angolosamine; dTDP-4-oxo-2,3,6-trideoxy-D-glucose; dTDP-4-amino-2,3,4,6-tetradeoxy-D-glucose; dTDP-D-forosamine; dTDP-3-methyl-4-oxo-2,6-dideoxy-D-glucose; dTDP-3-amino-3,6-dideoxy-alpha-D-galactopyranose; dTDP-3-dimethylamino-3,6-dideoxy-alpha-D-galactopyranose; dTDP-3-dehydro-6-deoxy-alpha-D-galactopyranose; dTDP-3-acetamido-3,6-dideoxy-alpha-D-galactopyranose; dTDP-alpha-D-fucofuranose; dTDP-3-O-methyl-4-oxo-2,6-dideoxy-L-mannose; dTDP-3-N,N-dimethylamino-2,3,6-trideoxy-4-keto-D-glucose; dTDP-3-N,N-dimethylamino-4-oxo-2,3,6-trideoxy-L-allose; dTDP-4-hydroxyamino-4,6-dideoxy-alpha-D-glucose; dTDP-4-deoxy-4-thio-alpha-D-digitoxose; dTDP-3-O-methyl-beta-L-rhamnose; dTDP-4-oxo-alpha-D-xylose; dTDP-4-oxo-2-deoxy-alpha-D-pentos-2-ene; dTDP-4-oxo-2-deoxy-beta-L-xylose; dTDP-4-amino-2,4-dideoxy-beta-L-xylose; dTDP-4-methylamino-2,4-dideoxy-beta-L-xylose; dTDP-4-ethylamino-3-O-methyl-2,4-dideoxy-L-threo-pentopyranose; dTDP-3-methyl-4-oxo-alpha-D-ribopyranose; dTDP-madurosamine

## Modules complete in this genome
- dTDP-L-Rha biosynthesis, Glc-1P => dTDP-L-Rha (M00793)

## Related pathways
- Novobiocin biosynthesis; Amino sugar and nucleotide sugar metabolism; Streptomycin biosynthesis
